EMBL GEMs Nitrosomonas halophila Nm1: Aromatic Compound degradation
Organism: Nitrosomonas halophila Nm1
4 reactions.
The model file names no subsystems; reactions are grouped by the subsystem or pathway that their identifiers have in BiGG, VMH, KEGG or MetaCyc, so a group may be only a fragment of its pathway.

1. Benzoylsuccinyl-CoA thiolase (BSCT)
   CoA + 4 H+ + O-Succinylbenzoyl-CoA <=> Succinyl-CoA + Benzoyl-CoA  (cytosol)

2. Succinyl:benzoate CoA transferase (SUCBZT1)
   4 H+ + Succinyl-CoA + Benzoate <=> Succinate + Benzoyl-CoA  (cytosol)

3. P-cresol transport vis diffusion (extra-organism to periplasm) (CREStex)
   P-Cresol [periplasm] <=> P-Cresol [extracellular space]

4. P-cresol methylhydroxylase (membrane bound, enzyme) (PCMEH2pp)
   H2O + P-Cresol + 2 Periplasmic cytochromes c type oxidized => 2 H+ + 4-Hydroxy-benzyl alcohol + 2 Periplasmic cytochromes c type - reduced  (periplasm)